MapMan bin: Carbohydrate metabolism > oxidative pentose phosphate pathway > non-oxidative phase > ribulose-phosphate 3-epimerase
Species: Aquilegia oxysepala
Database: MapMan bin assignment (PLAZA 5.0)
Identifier: 3.9.2.2
Parent bin: Carbohydrate metabolism > oxidative pentose phosphate pathway > non-oxidative phase

Genes assigned to this bin (1):
- Aqoxy3G01501
